Organism: Homo sapiens

Components:
1. SGTA (Small glutamine-rich tetratricopeptide repeat-containing protein alpha, UniProt O43765)
2. SCN1B (Sodium channel regulatory subunit beta-1, UniProt Q07699)
3. PDE12 (2',5'-phosphodiesterase 12, UniProt Q6L8Q7)
4. GET4 (Golgi to ER traffic protein 4 homolog, UniProt Q7L5D6)
5. ABCA9 (ATP-binding cassette sub-family A member 9, UniProt Q8IUA7)
6. SGTB (Small glutamine-rich tetratricopeptide repeat-containing protein beta, UniProt Q96EQ0)

hu.MAP: huMAP3_14324.1
Evidence: machine learning method evidence used in automatic assertion (ECO:0008004)

Complex: Predicted complex ABCA9-GET4-PDE12-SCN1B and others
Complex Portal accession: CPX-10616